Nicotinate and nicotinamide metabolism - Salinispira pacifica
KEGG pathway slr00760
Organism: Salinispira pacifica (Prokaryotes > Bacteria > Spirochaetota > Salinispira)
Genes are placed on KEGG's reference pathway by orthology. The organism may not use every step.
Class: Metabolism > Metabolism of cofactors and vitamins

[NAD biosynthesis, aspartate => quinolinate => NAD (module M00115, complete in this genome)]
1) L-Aspartate => Iminoaspartate. L-Aspartate + Oxygen <=> Iminoaspartate + Hydrogen peroxide (R00481, EC 1.4.3.16). Catalysed by L-aspartate oxidase: L21SP2_1446.
2) Iminoaspartate => Quinolinate. Quinolinate + 2 H2O + Orthophosphate <=> Iminoaspartate + Glycerone phosphate (R04292, EC 2.5.1.72). Catalysed by quinolinate synthase: L21SP2_2613.
3) Quinolinate => Nicotinate D-ribonucleotide. Nicotinate D-ribonucleotide + Diphosphate + CO2 <=> Quinolinate + 5-Phospho-alpha-D-ribose 1-diphosphate (R03348, EC 2.4.2.19). Catalysed by nicotinate-nucleotide pyrophosphorylase (carboxylating): L21SP2_1445.
4) Nicotinate D-ribonucleotide <=> Deamino-NAD+. ATP + Nicotinate D-ribonucleotide <=> Diphosphate + Deamino-NAD+ (R03005, EC 2.7.7.1, 2.7.7.18). Catalysed by nicotinate-nucleotide adenylyltransferase: L21SP2_1441; HTH-type transcriptional regulator, transcriptional repressor of NAD biosynthesis genes: L21SP2_3484.
5) Deamino-NAD+ => NAD+. ATP + Deamino-NAD+ + L-Glutamine + H2O <=> AMP + Diphosphate + NAD+ + L-Glutamate (R00257, EC 6.3.5.1). Catalysed by NAD+ synthase (glutamine-hydrolysing): L21SP2_0032.

[Further reactions]
- Maleamate => Maleic acid. Maleic acid + Ammonia <=> Maleamate + H2O (R03540, EC 3.5.1.107). Catalysed by maleamate amidohydrolase: L21SP2_3330.
- Nicotinate D-ribonucleotide <=> Nicotinate. Nicotinate D-ribonucleotide + Diphosphate + ADP + Orthophosphate <=> Nicotinate + 5-Phospho-alpha-D-ribose 1-diphosphate + ATP + H2O + H+ (R01724, EC 6.3.4.21). Catalysed by nicotinate phosphoribosyltransferase: L21SP2_1988.
- Nicotinate D-ribonucleotide => Nicotinate D-ribonucleoside. Nicotinate D-ribonucleotide + H2O <=> Nicotinate D-ribonucleoside + Orthophosphate (R03346, EC 3.1.3.5). Catalysed by 5'-nucleotidase: L21SP2_0126; 5'/3'-nucleotidase: L21SP2_1386; 5'-nucleotidase / UDP-sugar diphosphatase: L21SP2_0850, L21SP2_3376.
- Nicotinate D-ribonucleoside <=> Nicotinate. Nicotinate D-ribonucleoside + Orthophosphate <=> Nicotinate + alpha-D-Ribose 1-phosphate + H+ (R02295, EC 2.4.2.1). Catalysed by purine-nucleoside phosphorylase: L21SP2_0926; purine-nucleoside phosphorylase: L21SP2_1291.
- Deamino-NAD+ => Nicotinate D-ribonucleotide. Deamino-NAD+ + H2O <=> AMP + Nicotinate D-ribonucleotide (R03004, EC 3.6.1.22). Catalysed by NAD+ diphosphatase: L21SP2_3494.
- Nicotinamide => Nicotinate. Nicotinamide + H2O <=> Nicotinate + Ammonia (R01268, EC 3.5.1.19). Catalysed by nicotinamidase/pyrazinamidase: L21SP2_1987.
- NAD+ => Nicotinamide D-ribonucleotide. NAD+ + H2O <=> AMP + Nicotinamide D-ribonucleotide (R00103, EC 3.6.1.22). Catalysed by NAD+ diphosphatase: L21SP2_3494.
- Nicotinamide D-ribonucleotide <=> NAD+. ATP + Nicotinamide D-ribonucleotide <=> Diphosphate + NAD+ (R00137, EC 2.7.7.1, 2.7.7.18). Catalysed by nicotinate-nucleotide adenylyltransferase: L21SP2_1441; HTH-type transcriptional regulator, transcriptional repressor of NAD biosynthesis genes: L21SP2_3484.
- NAD+ => NADP+. ATP + NAD+ <=> ADP + NADP+ (R00104, EC 2.7.1.23). Catalysed by NAD+ kinase: L21SP2_1146.
- NAD+ => Nicotinamide. NAD+ + Histone N6-acetyl-L-lysine + H2O <=> Nicotinamide + Histone-L-lysine + O-Acetyl-ADP-ribose + H+ (R10633, EC 2.3.1.286). Catalysed by NAD-dependent protein deacetylase/lipoamidase: L21SP2_2921.
- NAD+ => Nicotinamide. NAD+ + Protein N6-acetyl-L-lysine + H2O <=> Nicotinamide + Protein lysine + O-Acetyl-ADP-ribose + H+ (R10634, EC 2.3.1.286). Catalysed by NAD-dependent protein deacetylase/lipoamidase: L21SP2_2921.
- NAD+ <=> NADP+. NADPH + NAD+ + H+ <=> NADP+ + NADH + H+ (R13176, EC 7.1.1.1). Catalysed by proton-translocating NAD(P)+ transhydrogenase subunit alpha: L21SP2_0043, L21SP2_0044; proton-translocating NAD(P)+ transhydrogenase subunit beta: L21SP2_0045.
- Nicotinamide D-ribonucleotide => Nicotinamide-beta-riboside. Nicotinamide D-ribonucleotide + H2O <=> Nicotinamide-beta-riboside + Orthophosphate (R02323, EC 3.1.3.5). Catalysed by 5'-nucleotidase: L21SP2_0126; 5'/3'-nucleotidase: L21SP2_1386; 5'-nucleotidase / UDP-sugar diphosphatase: L21SP2_0850, L21SP2_3376.
- Nicotinamide-beta-riboside <=> Nicotinamide. Nicotinamide-beta-riboside + Orthophosphate <=> Nicotinamide + alpha-D-Ribose 1-phosphate (R02294, EC 2.4.2.1). Catalysed by purine-nucleoside phosphorylase: L21SP2_0926; purine-nucleoside phosphorylase: L21SP2_1291.
- Nicotinamide-beta-riboside => Nicotinamide D-ribonucleotide. ATP + Nicotinamide-beta-riboside <=> ADP + Nicotinamide D-ribonucleotide (R02324, EC 2.7.1.22). Catalysed by HTH-type transcriptional regulator, transcriptional repressor of NAD biosynthesis genes: L21SP2_3484.

[Modules complete in this genome]
- NAD biosynthesis, aspartate => quinolinate => NAD (M00115)
